Organism: Prunus persica
Source: PlantRegMap (part 3 of 3)
Method: promoter scan with the factor's binding motif, no further support

Genes with the motif in their promoter, continued:
Prupe.3G228900 Prupe.3G132200 Prupe.1G140300 Prupe.1G407500 Prupe.7G140300 Prupe.8G094600 Prupe.7G154500 Prupe.2G012100 Prupe.1G519600 Prupe.7G211800 Prupe.2G209900 Prupe.4G091100 Prupe.2G274200 Prupe.1G587200 Prupe.8G021900 Prupe.2G099500 Prupe.3G027900 Prupe.6G041900 Prupe.8G167400 Prupe.5G218300 Prupe.1G075100 Prupe.4G217500 Prupe.2G033300 Prupe.1G318600 Prupe.6G154400
Prupe.1G098100 Prupe.1G333400 Prupe.1G004000 Prupe.5G028600 Prupe.1G306800 Prupe.2G250600 Prupe.3G220500 Prupe.5G107200 Prupe.1G068300 Prupe.1G340700 Prupe.5G168500 Prupe.5G204000 Prupe.8G094900 Prupe.7G085300 Prupe.7G082600 Prupe.2G136300 Prupe.1G453100 Prupe.1G204100 Prupe.2G111200 Prupe.1G267900 Prupe.4G197300 Prupe.5G080200 Prupe.6G301000 Prupe.6G066900 Prupe.1G176900
Prupe.2G308600 Prupe.7G012100 Prupe.2G261400 Prupe.6G356100 Prupe.8G204000 Prupe.8G221600 Prupe.4G146200 Prupe.2G316800 Prupe.1G426400 Prupe.6G279100 Prupe.1G416000 Prupe.8G036400 Prupe.2G026300 Prupe.6G056200 Prupe.1G359000 Prupe.5G153800 Prupe.4G183200 Prupe.1G394800 Prupe.1G448100 Prupe.1G289200 Prupe.1G047700 Prupe.3G110900 Prupe.3G249300 Prupe.2G322400 Prupe.3G252300
Prupe.4G088900 Prupe.8G176600 Prupe.7G250800 Prupe.2G197300 Prupe.8G266900 Prupe.7G230200 Prupe.6G076000 Prupe.7G164200 Prupe.7G174400 Prupe.3G103700 Prupe.8G207700 Prupe.8G056900 Prupe.7G165900 Prupe.6G349300 Prupe.7G037800 Prupe.8G175700 Prupe.6G095700 Prupe.8G126600 Prupe.4G116600 Prupe.1G488500 Prupe.2G032100 Prupe.5G226100 Prupe.2G065700 Prupe.7G128900 Prupe.1G340600
Prupe.3G307700 Prupe.1G189900 Prupe.4G011000 Prupe.7G162300 Prupe.3G085600 Prupe.7G144500 Prupe.2G038900 Prupe.6G084300 Prupe.6G107700 Prupe.1G506000 Prupe.6G027800 Prupe.7G021100 Prupe.7G049900 Prupe.8G193000 Prupe.3G061700 Prupe.1G334300 Prupe.5G156000 Prupe.7G162900 Prupe.5G084900 Prupe.8G032300 Prupe.8G096000 Prupe.5G153100 Prupe.3G084200 Prupe.8G236900 Prupe.7G250500
Prupe.8G091900 Prupe.1G406400 Prupe.2G236900 Prupe.1G265200 Prupe.4G266500 Prupe.2G168000 Prupe.1G366100 Prupe.4G255100 Prupe.5G004200 Prupe.5G026300 Prupe.3G023600 Prupe.5G138300 Prupe.2G323400 Prupe.1G569000 Prupe.8G055500 Prupe.6G213500 Prupe.1G009500 Prupe.5G006600 Prupe.2G090100 Prupe.6G071600 Prupe.6G307400 Prupe.3G051400 Prupe.1G337600 Prupe.2G003500 Prupe.2G292500
Prupe.2G024300 Prupe.8G044600 Prupe.8G043500 Prupe.6G156400 Prupe.1G484800 Prupe.3G155700 Prupe.6G299100 Prupe.7G137700 Prupe.3G206800 Prupe.2G233300 Prupe.4G203200 Prupe.6G102000 Prupe.5G114000 Prupe.4G082600 Prupe.8G141200 Prupe.5G188200 Prupe.6G306500 Prupe.8G090700 Prupe.1G179000 Prupe.5G042400 Prupe.6G319100 Prupe.6G284300 Prupe.2G162700 Prupe.3G294600 Prupe.3G293300
Prupe.2G063900 Prupe.6G034200 Prupe.6G009600 Prupe.2G036200 Prupe.1G252500 Prupe.1G291800 Prupe.3G208300 Prupe.8G106300 Prupe.6G233600 Prupe.1G147900 Prupe.2G108200 Prupe.8G096800 Prupe.5G158000 Prupe.2G058600 Prupe.1G209500 Prupe.3G020800 Prupe.2G163300 Prupe.1G587100 Prupe.5G172800 Prupe.3G052000 Prupe.8G267600 Prupe.4G090300 Prupe.4G168400 Prupe.5G165800 Prupe.1G076500
Prupe.4G209800 Prupe.1G336300 Prupe.6G162900 Prupe.5G036700 Prupe.3G100700 Prupe.2G035500 Prupe.6G188300 Prupe.1G486700 Prupe.3G292600 Prupe.8G023800 Prupe.6G077000 Prupe.4G248900 Prupe.2G039800 Prupe.2G017900 Prupe.5G146000 Prupe.5G079600 Prupe.5G051100 Prupe.5G206700 Prupe.4G024200 Prupe.5G186600 Prupe.8G052200 Prupe.1G311800 Prupe.3G170500 Prupe.8G226800 Prupe.1G185100
Prupe.8G252200 Prupe.5G043300 Prupe.6G116200 Prupe.4G029200 Prupe.1G154100 Prupe.8G209300 Prupe.8G108700 Prupe.4G003700 Prupe.3G048700 Prupe.7G039600 Prupe.1G002900 Prupe.6G157900 Prupe.6G045700 Prupe.2G079700 Prupe.2G329300 Prupe.3G268600 Prupe.1G556400 Prupe.6G171800 Prupe.2G017400 Prupe.8G001100 Prupe.7G223400 Prupe.1G375100 Prupe.1G494000 Prupe.7G211600 Prupe.3G154800
Prupe.7G064300 Prupe.1G585800 Prupe.8G258800 Prupe.2G236400 Prupe.8G208400 Prupe.5G005400 Prupe.8G125700 Prupe.3G204500 Prupe.1G452300 Prupe.1G344400 Prupe.5G014100 Prupe.4G215000 Prupe.3G145600 Prupe.6G089800 Prupe.3G033500 Prupe.3G250500 Prupe.8G128700 Prupe.1G051800 Prupe.6G333200 Prupe.1G474600 Prupe.1G149300 Prupe.1G198300 Prupe.3G132400 Prupe.5G179600 Prupe.3G239500
Prupe.7G047100 Prupe.3G258700 Prupe.8G131800 Prupe.6G075100 Prupe.8G144400 Prupe.2G137000 Prupe.6G181800 Prupe.4G072000 Prupe.7G185500 Prupe.3G110000 Prupe.2G182400 Prupe.5G156800 Prupe.1G520300 Prupe.2G004000 Prupe.4G027900 Prupe.2G163900 Prupe.6G083600 Prupe.2G055200 Prupe.4G004400 Prupe.6G361600 Prupe.7G215000 Prupe.3G247400 Prupe.8G189200 Prupe.3G175300 Prupe.4G272000
Prupe.4G096800 Prupe.7G253600 Prupe.7G049600 Prupe.2G237100 Prupe.4G211400 Prupe.7G024900 Prupe.6G221100 Prupe.6G156700 Prupe.4G057900 Prupe.4G239500 Prupe.8G206400 Prupe.6G005800 Prupe.8G014000 Prupe.8G120300 Prupe.4G017400 Prupe.2G257100 Prupe.1G563100 Prupe.3G030700 Prupe.3G069000 Prupe.4G003500 Prupe.6G271400 Prupe.3G086000 Prupe.1G330900 Prupe.6G160500 Prupe.6G006200
Prupe.1G489300 Prupe.1G505500 Prupe.7G118400 Prupe.8G255800 Prupe.2G108000 Prupe.1G502900 Prupe.2G094600 Prupe.8G251700 Prupe.3G236600 Prupe.1G326600 Prupe.1G386000 Prupe.6G350900 Prupe.4G113800 Prupe.2G159600 Prupe.2G222300 Prupe.2G181700 Prupe.4G066100 Prupe.5G147600 Prupe.5G065100 Prupe.4G176900 Prupe.6G010700 Prupe.7G245400 Prupe.3G292800 Prupe.5G133200 Prupe.1G129400
Prupe.1G297400 Prupe.2G132700 Prupe.1G257600 Prupe.3G114500 Prupe.1G466000 Prupe.7G229100 Prupe.8G266800 Prupe.5G230300 Prupe.2G249000 Prupe.3G186000 Prupe.4G163000 Prupe.8G213600 Prupe.6G047900 Prupe.8G046000 Prupe.4G242300 Prupe.1G473100 Prupe.7G225500 Prupe.1G270500 Prupe.1G483900 Prupe.6G091700 Prupe.5G073500 Prupe.6G189700 Prupe.5G178400 Prupe.7G065200 Prupe.1G445400
Prupe.1G023300 Prupe.2G156900 Prupe.6G041300 Prupe.4G150200 Prupe.1G376000 Prupe.5G243400 Prupe.3G100900 Prupe.1G029300 Prupe.5G163100 Prupe.3G203300 Prupe.3G262200 Prupe.1G126600 Prupe.8G165100 Prupe.5G031500 Prupe.1G102700 Prupe.7G133100 Prupe.5G126700 Prupe.3G184100 Prupe.2G283000 Prupe.2G103200 Prupe.3G134600 Prupe.7G087400 Prupe.4G273000 Prupe.1G401100 Prupe.5G061600
Prupe.3G222900 Prupe.3G191800 Prupe.5G018300 Prupe.1G522900 Prupe.4G144100 Prupe.1G214500 Prupe.1G421400 Prupe.3G161000 Prupe.1G534800 Prupe.3G292300 Prupe.6G256800 Prupe.7G102600 Prupe.6G091100 Prupe.1G107300 Prupe.2G151200 Prupe.3G149000 Prupe.3G258500 Prupe.1G010300 Prupe.1G180700 Prupe.4G120000 Prupe.1G264600 Prupe.8G057500 Prupe.5G105100 Prupe.1G058600 Prupe.1G380700
Prupe.5G134800 Prupe.6G296800 Prupe.8G000400 Prupe.3G124000 Prupe.8G166100 Prupe.7G260600 Prupe.6G053700 Prupe.7G237800 Prupe.7G169600 Prupe.2G285800 Prupe.4G004500 Prupe.6G166500 Prupe.3G071900 Prupe.4G108000 Prupe.4G167600 Prupe.5G078400 Prupe.6G223700 Prupe.7G270900 Prupe.4G035200 Prupe.4G282700 Prupe.4G111900 Prupe.1G339100 Prupe.2G261800 Prupe.1G252800 Prupe.2G080400
Prupe.1G011300 Prupe.4G141100 Prupe.1G016200 Prupe.5G183400 Prupe.1G457800 Prupe.7G084000 Prupe.2G019900 Prupe.4G184000 Prupe.6G123000 Prupe.1G108100 Prupe.2G312600 Prupe.6G184100 Prupe.4G096500 Prupe.4G227500 Prupe.8G199600 Prupe.1G317500 Prupe.2G045500 Prupe.5G092100 Prupe.6G010300 Prupe.1G057400 Prupe.5G132300 Prupe.6G169700 Prupe.4G092400 Prupe.1G072000 Prupe.1G534900
Prupe.4G274200 Prupe.7G178500 Prupe.6G104600 Prupe.1G490400 Prupe.1G287900 Prupe.2G212200 Prupe.2G184100 Prupe.3G108600 Prupe.8G229200 Prupe.6G302400 Prupe.1G356800 Prupe.5G225400 Prupe.2G237700 Prupe.6G128900 Prupe.7G259600 Prupe.4G084300 Prupe.4G129900 Prupe.3G252800 Prupe.1G094500 Prupe.4G189200 Prupe.3G037000 Prupe.2G120400 Prupe.6G362900 Prupe.8G210000 Prupe.1G483300
Prupe.2G184400 Prupe.1G059200 Prupe.1G586800 Prupe.8G007600 Prupe.4G019100 Prupe.1G113600 Prupe.1G446100 Prupe.7G212300 Prupe.8G267200 Prupe.7G078700 Prupe.6G184400 Prupe.5G030100 Prupe.6G296100 Prupe.1G285000 Prupe.1G580800 Prupe.2G273400 Prupe.5G241100 Prupe.7G269700 Prupe.7G240600 Prupe.4G223900 Prupe.3G242100 Prupe.1G396300 Prupe.6G116400 Prupe.1G291600 Prupe.4G010000
Prupe.3G042100 Prupe.1G091800 Prupe.4G085900 Prupe.3G057700 Prupe.7G030700 Prupe.4G213000 Prupe.1G132800 Prupe.5G105000 Prupe.8G205900 Prupe.5G159700 Prupe.1G132500 Prupe.7G144300 Prupe.3G211900 Prupe.3G148700 Prupe.2G070600 Prupe.6G113400 Prupe.8G029400 Prupe.3G285400 Prupe.5G112700 Prupe.5G141300 Prupe.3G066400 Prupe.5G115400 Prupe.1G242500 Prupe.3G112000 Prupe.1G121600
Prupe.6G159200 Prupe.6G240200 Prupe.6G261600 Prupe.4G148900 Prupe.4G280500 Prupe.6G295900 Prupe.1G163800 Prupe.8G127400 Prupe.2G145400 Prupe.2G117000 Prupe.1G057600 Prupe.5G058100 Prupe.7G267700 Prupe.4G157700 Prupe.2G020300 Prupe.8G229500 Prupe.1G471800 Prupe.4G158400 Prupe.6G231200 Prupe.2G296200 Prupe.6G271300 Prupe.2G102700 Prupe.5G150800 Prupe.7G004100 Prupe.1G538500
Prupe.8G019800 Prupe.8G261000 Prupe.1G212600 Prupe.8G094100 Prupe.4G076700 Prupe.6G320000 Prupe.1G446200 Prupe.1G285700 Prupe.8G010500 Prupe.6G208800 Prupe.3G109000 Prupe.3G077200 Prupe.5G216200 Prupe.8G181200 Prupe.1G042100 Prupe.7G117000 Prupe.5G001700 Prupe.4G162700 Prupe.8G192700 Prupe.1G485300 Prupe.4G286600 Prupe.4G069000 Prupe.1G406900 Prupe.7G264100 Prupe.1G509500
Prupe.1G209800 Prupe.1G253000 Prupe.1G406500 Prupe.2G174700 Prupe.8G028900 Prupe.1G027700 Prupe.7G189700 Prupe.8G085300 Prupe.2G217200 Prupe.6G069600 Prupe.5G210600 Prupe.5G030000 Prupe.3G251700 Prupe.1G038800 Prupe.1G279500 Prupe.2G309000 Prupe.1G145500 Prupe.7G219800 Prupe.6G011800 Prupe.1G217300 Prupe.1G087700 Prupe.6G043200 Prupe.6G041500 Prupe.8G219600 Prupe.6G255400
Prupe.4G143000 Prupe.8G016700 Prupe.7G260800 Prupe.7G121700 Prupe.7G155700 Prupe.2G041000 Prupe.1G494900 Prupe.1G257700 Prupe.6G175000 Prupe.3G089800 Prupe.1G387900 Prupe.1G054700 Prupe.3G305100 Prupe.2G117100 Prupe.2G185900 Prupe.I004400 Prupe.6G040900 Prupe.7G145200 Prupe.5G233500 Prupe.4G027600 Prupe.3G062900 Prupe.8G251800 Prupe.4G048600 Prupe.1G348200 Prupe.6G075600
Prupe.3G162300 Prupe.1G262100 Prupe.6G165200 Prupe.1G535600 Prupe.1G425500 Prupe.1G286000 Prupe.6G353300 Prupe.1G549800 Prupe.6G330300 Prupe.7G079500 Prupe.6G230500 Prupe.6G028800 Prupe.2G154200 Prupe.5G170600 Prupe.1G142800 Prupe.1G141700 Prupe.2G007200 Prupe.6G178200 Prupe.6G106300 Prupe.4G265500 Prupe.5G065600 Prupe.3G315000 Prupe.7G235100 Prupe.5G131300 Prupe.1G554000
Prupe.3G041600 Prupe.4G036400 Prupe.1G457400 Prupe.7G128500 Prupe.8G224300 Prupe.4G120800 Prupe.4G177400 Prupe.1G109600 Prupe.5G238800 Prupe.4G051100 Prupe.8G121000 Prupe.1G139100 Prupe.1G000300 Prupe.6G056400 Prupe.1G307300 Prupe.1G014100 Prupe.6G299000 Prupe.4G214900 Prupe.7G193000 Prupe.1G185900 Prupe.2G241600 Prupe.4G225000 Prupe.3G143900 Prupe.2G244100 Prupe.5G000800
Prupe.1G276700 Prupe.1G172700 Prupe.6G138600 Prupe.8G251900 Prupe.1G114000 Prupe.8G030500 Prupe.1G237300 Prupe.7G181800 Prupe.3G254900 Prupe.4G141500 Prupe.3G048800 Prupe.1G158800 Prupe.4G052700 Prupe.2G149400 Prupe.8G023100 Prupe.6G355200 Prupe.6G304900 Prupe.6G107900 Prupe.5G125300 Prupe.7G128800 Prupe.2G159800 Prupe.1G463900 Prupe.4G080300 Prupe.1G213900 Prupe.1G108800
Prupe.3G098900 Prupe.1G355200 Prupe.6G109700 Prupe.8G181900 Prupe.8G097300 Prupe.8G070600 Prupe.7G004000 Prupe.1G065800 Prupe.2G158700 Prupe.7G209300 Prupe.6G049800 Prupe.1G184100 Prupe.3G188400 Prupe.4G108500 Prupe.3G232000 Prupe.5G214400 Prupe.1G547000 Prupe.1G134700 Prupe.4G212500 Prupe.4G183300 Prupe.5G228000 Prupe.1G000100 Prupe.4G102000 Prupe.8G155800 Prupe.7G117900
Prupe.8G072500 Prupe.1G355300 Prupe.4G172800 Prupe.1G354000 Prupe.2G315700 Prupe.2G211600 Prupe.4G072200 Prupe.7G075100 Prupe.2G106000 Prupe.1G551700 Prupe.6G149700 Prupe.3G176500 Prupe.2G271300 Prupe.1G376600 Prupe.2G018200 Prupe.3G067800 Prupe.3G170800 Prupe.1G023700 Prupe.3G258900 Prupe.6G050800 Prupe.4G045300 Prupe.1G301600 Prupe.4G281500 Prupe.6G328800 Prupe.6G348600
Prupe.7G028800 Prupe.8G022800 Prupe.2G267900 Prupe.5G013400 Prupe.3G235900 Prupe.5G040700 Prupe.3G166900 Prupe.1G334600 Prupe.4G084200 Prupe.8G138000 Prupe.5G243500 Prupe.7G010400 Prupe.3G215400 Prupe.3G298200 Prupe.7G149000 Prupe.3G210800 Prupe.2G252400 Prupe.8G020300 Prupe.7G183300 Prupe.8G267700 Prupe.6G355700 Prupe.5G202400 Prupe.1G501200 Prupe.6G332800 Prupe.4G248200
Prupe.1G004900 Prupe.7G125800 Prupe.4G050800 Prupe.6G176800 Prupe.3G304000 Prupe.7G188800 Prupe.1G444400 Prupe.2G080200 Prupe.8G095300 Prupe.5G224800 Prupe.8G129900 Prupe.2G241500 Prupe.1G428100 Prupe.4G200900 Prupe.6G044900 Prupe.2G109600 Prupe.1G189700 Prupe.2G019800 Prupe.8G165200 Prupe.6G115900 Prupe.5G179000 Prupe.8G211900 Prupe.1G539600 Prupe.4G182300 Prupe.4G067300
Prupe.2G164200 Prupe.1G385500 Prupe.7G131100 Prupe.3G112800 Prupe.6G253700 Prupe.2G136600 Prupe.1G210500 Prupe.1G264000 Prupe.4G280200 Prupe.2G041500 Prupe.2G156800 Prupe.8G062100 Prupe.7G172300 Prupe.1G010600 Prupe.3G178100 Prupe.7G195200 Prupe.6G041000 Prupe.3G182100 Prupe.3G313500 Prupe.7G235400 Prupe.1G172800 Prupe.5G027400 Prupe.2G248700 Prupe.2G082800 Prupe.7G202700
Prupe.8G219700 Prupe.1G089100 Prupe.1G380200 Prupe.1G358300 Prupe.6G209600 Prupe.6G294200 Prupe.5G059600 Prupe.3G159500 Prupe.7G102700 Prupe.6G265200 Prupe.4G205400 Prupe.2G328300 Prupe.7G185000 Prupe.4G013600 Prupe.8G261500 Prupe.7G239400 Prupe.7G143400 Prupe.3G085000 Prupe.2G268800 Prupe.6G146000 Prupe.2G217800 Prupe.5G010000 Prupe.6G361500 Prupe.8G061400 Prupe.7G061900
Prupe.1G197900 Prupe.6G082300 Prupe.7G052600 Prupe.6G043900 Prupe.1G443100 Prupe.3G236200 Prupe.8G186600 Prupe.3G091000 Prupe.6G023600 Prupe.5G142300 Prupe.7G269900 Prupe.1G493400 Prupe.1G032300 Prupe.4G190400 Prupe.8G140900 Prupe.7G172400 Prupe.1G426600 Prupe.1G304300 Prupe.4G040000 Prupe.6G009300 Prupe.5G184000 Prupe.6G262300 Prupe.3G031600 Prupe.5G048600 Prupe.7G215200
Prupe.1G264200 Prupe.3G060200 Prupe.1G171800 Prupe.1G572200 Prupe.4G116900 Prupe.5G010200 Prupe.6G133000 Prupe.1G535200 Prupe.2G236100 Prupe.1G562700 Prupe.3G175900 Prupe.1G530800 Prupe.8G233800 Prupe.8G038900 Prupe.1G243200 Prupe.8G009600 Prupe.8G100900 Prupe.2G131900 Prupe.2G328500 Prupe.6G043000 Prupe.1G271700 Prupe.5G042500 Prupe.6G182300 Prupe.1G063100 Prupe.1G395200
Prupe.8G028100 Prupe.7G112100 Prupe.4G193100 Prupe.4G234400 Prupe.6G073500 Prupe.3G272000 Prupe.1G334200 Prupe.5G093900 Prupe.2G210100 Prupe.8G246900 Prupe.3G129300 Prupe.7G195800 Prupe.3G210000 Prupe.6G364300 Prupe.4G177600 Prupe.7G253300 Prupe.2G309900 Prupe.8G027900 Prupe.3G210500 Prupe.1G478800 Prupe.5G158800 Prupe.1G096200 Prupe.1G557500 Prupe.4G187600 Prupe.2G092100
Prupe.7G078100 Prupe.6G305700 Prupe.2G040600 Prupe.1G139700 Prupe.4G151600 Prupe.2G218100 Prupe.5G044100 Prupe.1G181800 Prupe.3G172100 Prupe.8G084600 Prupe.5G004700 Prupe.1G350100 Prupe.3G228400 Prupe.4G166700 Prupe.1G385000 Prupe.6G031600 Prupe.2G100400 Prupe.2G328200 Prupe.4G064400 Prupe.2G287900 Prupe.7G173200 Prupe.8G048500 Prupe.4G114400 Prupe.5G064400 Prupe.6G015200
Prupe.3G258300 Prupe.1G217600 Prupe.7G042600 Prupe.6G002600 Prupe.3G204000 Prupe.4G035500 Prupe.1G069400 Prupe.1G444900 Prupe.1G008900 Prupe.8G137600 Prupe.2G248000 Prupe.1G395900 Prupe.1G272800 Prupe.1G501900 Prupe.1G018600 Prupe.1G395400 Prupe.8G238800 Prupe.2G201600 Prupe.6G204800 Prupe.6G330900 Prupe.6G315600 Prupe.6G053000 Prupe.2G227100 Prupe.1G459800 Prupe.4G104000
Prupe.2G249500 Prupe.6G312700 Prupe.1G319900 Prupe.2G322700 Prupe.6G097100 Prupe.7G051100 Prupe.3G273300 Prupe.1G167700 Prupe.7G096000 Prupe.8G084700 Prupe.2G125300 Prupe.1G342900 Prupe.5G055300 Prupe.5G112200 Prupe.5G151300 Prupe.2G242000 Prupe.2G005400 Prupe.1G187800 Prupe.1G556700 Prupe.6G298000 Prupe.1G041400 Prupe.6G013400 Prupe.2G064900 Prupe.1G371500 Prupe.1G152400
Prupe.1G484400 Prupe.2G126300 Prupe.1G088500 Prupe.8G235400 Prupe.3G100000 Prupe.4G202300 Prupe.7G108800 Prupe.5G031800 Prupe.2G020400 Prupe.4G113600 Prupe.6G224800 Prupe.4G194500 Prupe.6G175200 Prupe.8G209600 Prupe.1G158500 Prupe.2G278400 Prupe.8G069700 Prupe.5G158300 Prupe.1G028000 Prupe.6G209700 Prupe.6G267500 Prupe.7G012800 Prupe.3G239900 Prupe.7G213600 Prupe.1G066100
Prupe.5G178300 Prupe.1G486400 Prupe.4G237900 Prupe.1G538200 Prupe.2G025200 Prupe.6G183700 Prupe.3G109100 Prupe.1G583400 Prupe.7G267600 Prupe.8G109000 Prupe.8G210700 Prupe.8G193200 Prupe.1G144300 Prupe.1G088300 Prupe.6G201900 Prupe.3G282100 Prupe.3G039500 Prupe.1G535500 Prupe.1G423600 Prupe.7G034400 Prupe.8G095600 Prupe.7G101700 Prupe.1G504100 Prupe.4G056100 Prupe.5G041900
Prupe.6G137000 Prupe.3G035000 Prupe.3G246800 Prupe.7G079000 Prupe.6G142200 Prupe.1G031500 Prupe.8G263900 Prupe.1G202600 Prupe.3G101700 Prupe.1G208500 Prupe.7G031900 Prupe.7G042500 Prupe.2G054100 Prupe.1G301500 Prupe.2G299800 Prupe.6G118400 Prupe.3G157100 Prupe.6G045100 Prupe.4G122200 Prupe.8G076500 Prupe.4G207600 Prupe.7G146600 Prupe.3G099200 Prupe.1G124900 Prupe.7G092300
Prupe.5G091500 Prupe.2G013200 Prupe.3G088900 Prupe.8G056100 Prupe.1G021200 Prupe.4G046100 Prupe.1G045900 Prupe.1G190900 Prupe.7G261500 Prupe.8G259200 Prupe.7G247100 Prupe.7G018700 Prupe.3G117700 Prupe.2G306700 Prupe.2G329800 Prupe.6G238800 Prupe.1G448000 Prupe.4G250500 Prupe.1G279200 Prupe.5G023900 Prupe.2G071700 Prupe.8G254800 Prupe.7G019100 Prupe.4G043300 Prupe.8G203900
Prupe.2G306200 Prupe.4G007100 Prupe.8G146700 Prupe.5G066900 Prupe.1G154400 Prupe.8G203300 Prupe.2G243100 Prupe.5G178600 Prupe.3G310300 Prupe.8G049800 Prupe.1G089300 Prupe.2G078600 Prupe.1G497100 Prupe.5G098000 Prupe.1G334700 Prupe.5G072000 Prupe.2G261500 Prupe.6G019700 Prupe.8G013200 Prupe.3G047500 Prupe.8G170000 Prupe.8G104300 Prupe.1G184200 Prupe.6G332400 Prupe.4G283200
Prupe.1G216800 Prupe.1G403500 Prupe.4G177900 Prupe.6G228900 Prupe.2G244700 Prupe.1G488000 Prupe.1G105900 Prupe.1G151900 Prupe.1G225900 Prupe.7G189600 Prupe.2G266500 Prupe.2G327000 Prupe.1G461100 Prupe.7G209700 Prupe.7G199900 Prupe.1G074600 Prupe.1G149200 Prupe.1G331200 Prupe.7G080400 Prupe.3G204800 Prupe.4G119000 Prupe.3G143000 Prupe.2G325200 Prupe.7G018400 Prupe.7G269600
Prupe.1G562800 Prupe.5G150000 Prupe.4G174500 Prupe.1G560300 Prupe.7G056600 Prupe.8G063400 Prupe.3G206100 Prupe.5G067700 Prupe.5G167200 Prupe.6G171600 Prupe.2G161800 Prupe.6G183600 Prupe.8G234100 Prupe.1G110200 Prupe.1G378000 Prupe.7G239900 Prupe.2G114300 Prupe.4G246900 Prupe.1G468300 Prupe.4G099600 Prupe.6G344700 Prupe.5G133300 Prupe.7G190900 Prupe.1G134100 Prupe.1G585600
Prupe.1G284700 Prupe.3G258800 Prupe.8G001000 Prupe.1G332900 Prupe.2G273200 Prupe.1G569200 Prupe.4G215600 Prupe.8G272100 Prupe.4G068700 Prupe.4G151700 Prupe.2G100100 Prupe.4G242600 Prupe.5G018900 Prupe.6G158700 Prupe.3G067500 Prupe.2G082700 Prupe.1G399200 Prupe.1G513700 Prupe.2G293800 Prupe.3G107900 Prupe.6G100500 Prupe.3G093500 Prupe.1G313400 Prupe.1G585900 Prupe.7G108300
Prupe.3G004400 Prupe.6G288200 Prupe.1G260100 Prupe.5G033000 Prupe.7G066800 Prupe.7G151600 Prupe.1G497200 Prupe.5G177200 Prupe.7G104600 Prupe.1G198900 Prupe.6G361400 Prupe.1G088100 Prupe.6G288000 Prupe.1G507600 Prupe.7G020800 Prupe.2G053700 Prupe.2G182500 Prupe.5G130700 Prupe.7G218900 Prupe.1G142100 Prupe.3G231600 Prupe.6G282400 Prupe.8G134200 Prupe.2G274000 Prupe.3G267900
Prupe.5G007200 Prupe.7G271300 Prupe.5G098800 Prupe.6G362700 Prupe.1G212200 Prupe.8G240300 Prupe.1G022800 Prupe.1G247000 Prupe.6G252300 Prupe.2G299700 Prupe.3G175600 Prupe.2G207300 Prupe.1G388600 Prupe.6G146600 Prupe.3G197600 Prupe.2G164600 Prupe.3G121400 Prupe.3G105200 Prupe.3G106200 Prupe.1G010400 Prupe.1G583200 Prupe.7G089900 Prupe.4G144300 Prupe.I003600 Prupe.6G046900
Prupe.5G171000 Prupe.2G268500 Prupe.8G215000 Prupe.8G223600 Prupe.7G015900 Prupe.8G053600 Prupe.5G170500 Prupe.8G179700 Prupe.4G205000 Prupe.2G050900 Prupe.5G217100 Prupe.4G229900 Prupe.3G100400 Prupe.3G084800 Prupe.2G133400 Prupe.4G203900 Prupe.5G187700 Prupe.4G280800 Prupe.3G302600 Prupe.7G195900 Prupe.1G093200 Prupe.3G157700 Prupe.3G185200 Prupe.1G425900 Prupe.1G439400
Prupe.7G270200 Prupe.5G140300 Prupe.8G233000 Prupe.1G561700 Prupe.1G158700 Prupe.1G549700 Prupe.7G132900 Prupe.1G524400 Prupe.3G062000 Prupe.1G430000 Prupe.1G431800 Prupe.5G161000 Prupe.1G503200 Prupe.6G118800 Prupe.6G209800 Prupe.5G135800 Prupe.4G092800 Prupe.3G309200 Prupe.5G185000 Prupe.1G011200 Prupe.5G160700 Prupe.1G063300 Prupe.8G150000 Prupe.7G030800 Prupe.7G159900
Prupe.4G159000 Prupe.1G466600 Prupe.8G097400 Prupe.3G104900 Prupe.6G140200 Prupe.3G046300 Prupe.2G092700 Prupe.2G188600 Prupe.7G256200 Prupe.1G418400 Prupe.1G052900 Prupe.6G159700 Prupe.8G102600 Prupe.6G057300 Prupe.5G166200 Prupe.2G263600 Prupe.2G227900 Prupe.5G220900 Prupe.1G378700 Prupe.7G136100 Prupe.6G306800 Prupe.6G287000 Prupe.2G119400 Prupe.1G366900 Prupe.7G095500
Prupe.2G049300 Prupe.2G131500 Prupe.8G068500 Prupe.1G472600 Prupe.1G072200 Prupe.2G168600 Prupe.2G228800 Prupe.1G068700 Prupe.7G188100 Prupe.3G235300 Prupe.7G163200 Prupe.5G060700 Prupe.6G111900 Prupe.1G219700 Prupe.4G001400 Prupe.5G195300 Prupe.2G288500 Prupe.2G155900 Prupe.3G017400 Prupe.6G232900 Prupe.2G006300 Prupe.1G273400 Prupe.1G148500 Prupe.8G184200 Prupe.5G116000
Prupe.2G314100 Prupe.2G290300 Prupe.1G180000 Prupe.1G481900 Prupe.7G025000 Prupe.5G014700 Prupe.3G165100 Prupe.7G260700 Prupe.4G195600 Prupe.3G049100 Prupe.6G352700 Prupe.2G004400 Prupe.6G325800 Prupe.6G186500 Prupe.4G038400 Prupe.8G107900 Prupe.5G236100 Prupe.4G104800 Prupe.1G299500 Prupe.1G023000 Prupe.4G185800 Prupe.5G021400 Prupe.3G174600 Prupe.2G109400 Prupe.2G216200
Prupe.7G243400 Prupe.1G586500 Prupe.6G331300 Prupe.5G233300 Prupe.2G262800 Prupe.2G036000 Prupe.1G527300 Prupe.3G067900 Prupe.2G305500 Prupe.1G294100 Prupe.3G237500 Prupe.8G197900 Prupe.7G266000 Prupe.5G104100 Prupe.2G157500 Prupe.3G251100 Prupe.1G437600 Prupe.2G316700 Prupe.7G079300 Prupe.4G220800 Prupe.4G228600 Prupe.1G468900 Prupe.3G193200 Prupe.7G201300 Prupe.7G234700
Prupe.6G082400 Prupe.1G218000 Prupe.5G242000 Prupe.2G317700 Prupe.1G584900 Prupe.1G221400 Prupe.5G166700 Prupe.7G226800 Prupe.8G134700 Prupe.8G025000 Prupe.2G046600 Prupe.1G211200 Prupe.2G180300 Prupe.6G160600 Prupe.2G068100 Prupe.7G067600 Prupe.6G167700 Prupe.4G245900 Prupe.3G185700 Prupe.6G356300 Prupe.6G142800 Prupe.7G124200 Prupe.6G277600 Prupe.8G236400 Prupe.8G154800
Prupe.2G327800 Prupe.4G288700 Prupe.4G243400 Prupe.4G027800 Prupe.1G450900 Prupe.6G178500 Prupe.6G167300 Prupe.1G074000 Prupe.2G096900 Prupe.1G151300 Prupe.4G215900 Prupe.4G050000 Prupe.6G313600 Prupe.8G247100 Prupe.8G180500 Prupe.7G062600 Prupe.3G264000 Prupe.5G124000 Prupe.1G040700 Prupe.2G065500 Prupe.3G174400 Prupe.8G058700 Prupe.2G216600 Prupe.3G266100 Prupe.2G205000
Prupe.5G063800 Prupe.4G120500 Prupe.8G195400 Prupe.5G209200 Prupe.7G057400 Prupe.7G005900 Prupe.3G170100 Prupe.1G069700 Prupe.5G135900 Prupe.1G021400 Prupe.2G301200 Prupe.1G116900 Prupe.4G086100 Prupe.8G102100 Prupe.3G121600 Prupe.6G360400 Prupe.6G242400 Prupe.7G044200 Prupe.3G051500 Prupe.1G409800 Prupe.2G305700 Prupe.3G231800 Prupe.4G279400 Prupe.5G184500 Prupe.1G364800
Prupe.3G155300 Prupe.5G013900 Prupe.1G228000 Prupe.1G027400 Prupe.1G353900 Prupe.3G138400 Prupe.4G050700 Prupe.8G219100 Prupe.3G240600 Prupe.1G004400 Prupe.4G209200 Prupe.7G263300 Prupe.6G182100 Prupe.3G231900 Prupe.2G041700 Prupe.2G041300 Prupe.5G153900 Prupe.6G338100 Prupe.8G011100 Prupe.6G304500 Prupe.2G186000 Prupe.1G281000 Prupe.2G108500 Prupe.2G240700 Prupe.3G053800
Prupe.1G368300 Prupe.6G243900 Prupe.1G340400 Prupe.3G176800 Prupe.2G311800 Prupe.4G212100 Prupe.1G403300 Prupe.6G102800 Prupe.7G257900 Prupe.8G229900 Prupe.1G013100 Prupe.3G305600 Prupe.3G084900 Prupe.1G065300 Prupe.1G139300 Prupe.6G111300 Prupe.3G167000 Prupe.1G206100 Prupe.3G018500 Prupe.8G177500 Prupe.2G123200 Prupe.1G452400 Prupe.1G576500 Prupe.5G232300 Prupe.6G284900
Prupe.3G152500 Prupe.2G297800 Prupe.7G089200 Prupe.6G298400 Prupe.3G286100 Prupe.7G077600 Prupe.1G079700 Prupe.1G544600 Prupe.1G521100 Prupe.2G012900 Prupe.8G110300 Prupe.1G377400 Prupe.3G024300 Prupe.4G063600 Prupe.1G143600 Prupe.6G239000 Prupe.1G293400 Prupe.2G131800 Prupe.6G355800 Prupe.7G097800 Prupe.2G056000 Prupe.3G201900 Prupe.2G213000 Prupe.1G071100 Prupe.6G121900
Prupe.3G031400 Prupe.2G254700 Prupe.8G235600 Prupe.7G028000 Prupe.4G106500 Prupe.8G219800 Prupe.1G559900 Prupe.7G199700 Prupe.3G090900 Prupe.1G120400 Prupe.6G202900 Prupe.2G309500 Prupe.1G271300 Prupe.1G068100 Prupe.7G257400 Prupe.8G153300 Prupe.4G211500 Prupe.8G187600 Prupe.7G216600 Prupe.1G455900 Prupe.1G289300 Prupe.4G026300 Prupe.5G142100 Prupe.1G315800 Prupe.2G221100
Prupe.4G124500 Prupe.4G117000 Prupe.5G086000 Prupe.5G151900 Prupe.2G325400 Prupe.5G034000 Prupe.2G280600 Prupe.6G333700 Prupe.2G077500 Prupe.2G076300 Prupe.2G090800 Prupe.2G320300 Prupe.6G200000 Prupe.8G101800 Prupe.2G016600 Prupe.2G326700 Prupe.7G236100 Prupe.5G203900 Prupe.2G179100 Prupe.4G056500 Prupe.7G246300 Prupe.2G086500 Prupe.1G291300 Prupe.3G219600 Prupe.1G184900
Prupe.7G058300 Prupe.3G203900 Prupe.6G172800 Prupe.8G269000 Prupe.3G312100 Prupe.8G255900 Prupe.7G021200 Prupe.8G183500 Prupe.1G465500 Prupe.1G460700 Prupe.4G041200 Prupe.1G255300 Prupe.3G089400 Prupe.4G142000 Prupe.6G205200 Prupe.1G068600 Prupe.1G341500 Prupe.1G481500 Prupe.1G144000 Prupe.1G146000 Prupe.1G503000 Prupe.3G073400 Prupe.1G294200 Prupe.7G180300 Prupe.3G203000
Prupe.4G207100 Prupe.2G192600 Prupe.3G237400 Prupe.2G052700 Prupe.3G259500 Prupe.3G061000 Prupe.2G151400 Prupe.1G541600 Prupe.3G138700 Prupe.1G528300 Prupe.7G011700 Prupe.1G540700 Prupe.3G094200 Prupe.4G189700 Prupe.1G500400 Prupe.5G035200 Prupe.7G191400 Prupe.6G253100 Prupe.2G252600 Prupe.7G069000 Prupe.7G256600 Prupe.2G279200 Prupe.2G052600 Prupe.4G199600 Prupe.5G198900
Prupe.4G269400 Prupe.7G262900 Prupe.4G179100 Prupe.6G279900 Prupe.5G012900 Prupe.3G069400 Prupe.7G261700 Prupe.4G215200 Prupe.1G425600 Prupe.1G388700 Prupe.2G011600 Prupe.7G014900 Prupe.2G046900 Prupe.6G191800 Prupe.1G534500 Prupe.7G173900 Prupe.6G323600 Prupe.2G194200 Prupe.1G147100 Prupe.7G254000 Prupe.6G343500 Prupe.7G209800 Prupe.6G229200 Prupe.2G091600 Prupe.8G262900
Prupe.1G277600 Prupe.1G082400 Prupe.3G007600 Prupe.2G012500 Prupe.6G008800 Prupe.1G075000 Prupe.4G079300 Prupe.5G188000 Prupe.1G139500 Prupe.8G243000 Prupe.2G146900 Prupe.6G222500 Prupe.7G025200 Prupe.1G279400 Prupe.8G255200 Prupe.2G214700 Prupe.6G124500 Prupe.4G255500 Prupe.2G120200 Prupe.2G322200 Prupe.6G255100 Prupe.1G397300 Prupe.4G147900 Prupe.8G149700 Prupe.8G000500
Prupe.6G005900 Prupe.8G191700 Prupe.8G016600 Prupe.8G216600 Prupe.6G031100 Prupe.8G264800 Prupe.1G467200 Prupe.8G119500 Prupe.7G113400 Prupe.7G259500 Prupe.8G068900 Prupe.1G462800 Prupe.8G080000 Prupe.3G066500 Prupe.1G490900 Prupe.4G120300 Prupe.8G142200 Prupe.4G187700 Prupe.5G226200 Prupe.1G054900 Prupe.7G260100 Prupe.1G171300 Prupe.2G326800 Prupe.1G547500 Prupe.1G135400
Prupe.5G192800 Prupe.3G196700 Prupe.2G106900 Prupe.4G259800 Prupe.7G074500 Prupe.1G197100 Prupe.3G111900 Prupe.1G125000 Prupe.4G137300 Prupe.8G137500 Prupe.1G302500 Prupe.3G305400 Prupe.4G236500 Prupe.8G016800 Prupe.5G204800 Prupe.1G470500 Prupe.1G167900 Prupe.8G228200 Prupe.1G408600 Prupe.5G031100 Prupe.1G487800 Prupe.6G359500

Regulon: Prupe.3G052300 targets
